# K4BK18
Organism: Solanum lycopersicum

Receptors in cell-cell communication lists:
K4B273: listed by PlantPhoneDB; from orthologs